MapMan bin: Multi-process regulation > TOR (Target Of Rapamycin) signalling
Species: Brassica rapa
Database: MapMan bin assignment (PLAZA 5.0)
Identifier: 27.10
Parent bin: Multi-process regulation
Child terms with annotated genes: Multi-process regulation > TOR (Target Of Rapamycin) signalling > TORC complex (5); Multi-process regulation > TOR (Target Of Rapamycin) signalling > TOR kinase substrates (5); Multi-process regulation > TOR (Target Of Rapamycin) signalling > protein kinase (YAK1) (2)

Multi-process regulation > TOR (Target Of Rapamycin) signalling > TORC complex (5):
- BraA06t23548Z
- BraA05t21999Z
- BraA09t41176Z
- BraA03t12804Z
- BraA05t20943Z

Multi-process regulation > TOR (Target Of Rapamycin) signalling > TOR kinase substrates (5):
BraA01t01547Z BraA01t04332Z BraA06t25943Z BraA07t29178Z BraA09t39687Z

Multi-process regulation > TOR (Target Of Rapamycin) signalling > protein kinase (YAK1) (2):
- BraA04t16669Z
- BraA05t20550Z
